Secondary Metabolites: Glyoxylate Cycle (SMP0450053)

Organism: Paenibacillus lactis 154
Category: Metabolite Pathway / Metabolic
Propagated by homology from SMP0000983

Summary:
The glyoxylate cycle starts with the interaction of Acetyl-Coa with a water molecule and Oxalacetic acid interact through a Citrate synthase resulting in a release of a coenzyme a and citric acid. The citric acid gets dehydrated through a citrate hydro-lyase resulting in the release of a water molecule and cis-Aconitic acid. The cis-Aconitic acid is then hydrated in an reversible reaction through an aconitate hydratase resulting in an Isocitric acid. The isocitric acid then interacts in a reversible reaction through isocitrate lyase resulting in the release of a succinic acid and a glyoxylic acid. The glyoxylic acid then reacts in a reversible reaction with an acetyl-coa, and a water molecule in a reversible reaction, resulting in a release of a coenzyme A, a hydrogen ion and an L-malic acid. The L-malic acid interacts in a reversible reaction through a NAD driven malate dehydrogenase resulting in the release of NADH, a hydrogen ion and an Oxalacetic acid.

Reactions among these elements:
1. Water + cis-Aconitic acid <=> Isocitric acid; catalysed by aconitate hydratase
2. Water + cis-Aconitic acid <=> Citric acid; catalysed by aconitate hydratase
3. L-Malic acid + NAD => Oxalacetic acid + NADH + Hydrogen Ion; catalysed by malate dehydrogenase, Malate dehydrogenase
4. Oxalacetic acid + Water + Acetyl-CoA => Citric acid + Coenzyme A + Hydrogen Ion; catalysed by citrate synthase
5. Oxalacetic acid => Citric acid
6. cis-Aconitic acid => trans-Aconitic acid

Proteins:
Citrate synthase; 3-isopropylmalate dehydratase large subunit; aconitate hydratase; Malate dehydrogenase

Genes in the diagram:
PaelaDRAFT_1036, PaelaDRAFT_0231, leuC, PaelaDRAFT_5901, mdh, PaelaDRAFT_2429

Compounds and other labels in the diagram:
Acetyl-CoA; cis-Aconitic acid; Citric acid; Coenzyme A; Copper; Glyoxylic acid; Hydrogen Ion; Hydroxypropanedioic acid; Isocitric acid; L-Malic acid; Magnesium; Malate ; NAD; NADH; Oxalacetic acid; Protein; Succinic acid; trans-Aconitic acid; Water